Organism: Phyllostachys edulis
Source: MosobambooCyc enzyme list, placed on PMN pathways by enzyme name (computationally predicted pathway/genome database)

Reaction steps:
1. β-D-fructofuranose 6-phosphate <=> D-mannopyranose 6-phosphate (EC 5.3.1.8)
   enzyme: mannose-6-phosphate isomerase, encoded by PH02Gene27305, PH02Gene13215, PH02Gene17969, PH02Gene22679, PH02Gene43401, PH02Gene51303, PH02Gene50748, PH02Gene33976
2. D-mannopyranose 6-phosphate => α-D-mannose 1-phosphate (EC 5.4.2.8)
   enzyme: phosphomannomutase, encoded by PH02Gene14975, PH02Gene33635, PH02Gene40543, PH02Gene48378, PH02Gene48380, PH02Gene48381, PH02Gene48382, PH02Gene23684, PH02Gene00286
3. H+ + α-D-mannose 1-phosphate + GTP => GDP-α-D-mannose + diphosphate (EC 2.7.7.13)
   enzyme: mannose-1-phosphate guanylyltransferase, encoded by PH02Gene00211, PH02Gene19784, PH02Gene20662, PH02Gene03511, PH02Gene29066, PH02Gene11421, PH02Gene30752
4. GDP-α-D-mannose <=> GDP-β-L-galactose (EC 5.1.3.18)
   enzyme: GDP-D-mannose:GDP-L-gulose epimerase, encoded by PH02Gene48667, PH02Gene45506, PH02Gene11252, PH02Gene17198, PH02Gene17199, PH02Gene48929, PH02Gene44900, PH02Gene25436
5. GDP-β-L-galactose + phosphate => H+ + GDP + β-L-galactose 1-phosphate (EC 2.7.7.69)
   enzyme: GDP-L-galactose phosphorylase, encoded by PH02Gene09463, PH02Gene07613, PH02Gene15663, PH02Gene13724, PH02Gene15847, PH02Gene33372, PH02Gene43474
6. β-L-galactose 1-phosphate + H2O => L-galactopyranose + phosphate (EC 3.1.3.93)
   enzyme: L-galactose 1-phosphate phosphatase, encoded by PH02Gene22865, PH02Gene18493
7. L-galactopyranose + NAD+ => H+ + L-galactono-1,4-lactone + NADH (EC 1.1.1.316)
   enzyme: L-galactose dehydrogenase, encoded by PH02Gene04079, PH02Gene19011, PH02Gene46391
8. 2 oxidized c-type cytochrome + L-galactono-1,4-lactone => L-ascorbate + 2 reduced c-type cytochrome + 3 H+ (EC 1.3.2.3)
   enzyme: L-galactono-1,4-lactone dehydrogenase, encoded by PH02Gene09853, PH02Gene43278, PH02Gene43946

Genes (47): PH02Gene27305, PH02Gene13215, PH02Gene17969, PH02Gene22679, PH02Gene43401, PH02Gene51303, PH02Gene50748, PH02Gene33976, PH02Gene14975, PH02Gene33635, PH02Gene40543, PH02Gene48378, PH02Gene48380, PH02Gene48381, PH02Gene48382, PH02Gene23684, PH02Gene00286, PH02Gene00211, PH02Gene19784, PH02Gene20662, PH02Gene03511, PH02Gene29066, PH02Gene11421, PH02Gene30752, PH02Gene48667, PH02Gene45506, PH02Gene11252, PH02Gene17198, PH02Gene17199, PH02Gene48929, PH02Gene44900, PH02Gene25436, PH02Gene09463, PH02Gene07613, PH02Gene15663, PH02Gene13724, PH02Gene15847, PH02Gene33372, PH02Gene43474, PH02Gene22865, PH02Gene18493, PH02Gene04079, PH02Gene19011, PH02Gene46391, PH02Gene09853, PH02Gene43278, PH02Gene43946

This is the pathway L-ascorbate biosynthesis I (L-galactose pathway)

Identifier: PWY-882
Synonyms: vitamin C biosynthesis; ascorbic acid biosynthesis; L-ascorbic acid biosynthesis I; Smirnoff-Wheeler pathway
Pathway class: Ascorbate Biosynthesis
Evidence in the reference record: computational

Summary (from the reference record of this pathway):
Ascorbate (vitamin C) is an important antioxidant and an enzyme cofactor. Higher plants and higher animals (but not humans) can synthesize ascorbate. Plants provide the major dietary vitamin C source for humans. The plant ascorbate biosynthesis pathways have only been recently proposed. They differ from what was found in mammals. About the different routes of ascorbate biosynthesis in plants: The existence of alternative routes in plants and the contribution of each route to ascorbate biosynthesis in vivo have been under debate. Wheeler et al originally proposed a so called linear L-galactose pathway (depicted here) that will require PMI (phosphomannose isomerase), PMM (phosphomannomutase) and VTC1 (GDP-D-mannose pyrophosphorylase) among the others [PMID 9620799]. The failure of detecting PMI activity in many plants in the past has prompted the search for alternative routes and the subsequent proposal of the L-gulose pathway (see L-ascorbate biosynthesis II (plants, L-gulose pathway)) [PMID 12954627], VTC2 cycle (see VTC2 cycle) [PMID 17485667], and extended VTC2 cycle (see extended VTC2 cycle) [PMID 17950389]. However, the recent detection of PMI activity in Arabidopsis, the lower ascorbate contents observed in a PMI silencing line of tobacco, and conversely the higher ascorbate contents obtained in a PMI over-expressing line, and the lower ascorbate levels in the Arabidopsis VTC1 mutants all argue in favor of the linear L-galactose pathway (reviewed in [PMID 18824398]). Another controversial is on VTC2/VTC5. Two activities of VTC2 have been reported, GDP-L-galactose phosphorylase and GDP-L-galactose: hexose-1-P guanylyltransferase. One study suggested the major activity of VTC2 being the guanylyltransferase activity [PMID 17485667], whereas another study suggested phosphorylase being the major activity of VTC2 [PMID 17462988]. The guanylyltransferase activity is critical for the VTC2 cycle and the extended VTC2 cycle. Nonetheless, both activities lead to the formation of L-galactose-1-P, an intermediate in the L-galactose pathway. Arabidopsis double mutants of VTC2/VTC5 are seedling lethal, which can be rescued by supplementation with L-galactose [PMID 17877701]. It demonstrates that the L-galactose pathway is a critical source of ascorbate, at least in Arabidopsis. The extended VTC2 cycle, includes an extra yet unidentified enzyme in comparison with the VTC2 cycle. The putative GDP-D-mannose 2"-epimerase catalyzes the reversible conversion of GDP-D-glucose to GDP-D-mannose. GDP-D-glucose, that can be formed by VTC2, strongly inhibits the GDP-D-mannose 3",5"-epimerase, another enzyme in the VTC2 cycle. Thus, the conversion of the "toxic" GDP-D-glucose by the extended VTC2 cycle puts the pathway in favor over the original VTC2 cycle (reviewed in [PMID 17950389]). In addition, the extended VTC2 cycle can make direct use of D-glucose-1-P which is derived from photosynthesis. The intermediate GDP-sugars in ascorbate biosynthesis are also substrates for cell wall polysaccharides and protein glycosylation. Regulation of ascorbate biosynthesis: Ascorabte biosynthesis is regulated at multiple levels (reviewed in [PMID 18824398]). Jasmonates, which have been shown to increase ascorbate levels in Arabidopsis, were found to induce expression of several genes in the ascorbate biosynthesis pathway, including VTC1, GME (GDP-D-mannose 3",5"-epimerase), and VTC2/VTC5. In addition, VTC2/VTC5, VTC4 (L-galactose-1-P phosphatase), and L-galactono-1,4-lactone dehydrogenase which catalyzes the last step of the L-galactose pathway, were shown regulated by light. The enzyme activity of GME was found under feedback inhibition. Feedback inhibition of VTC2, not at the enzyme activity level, were indicated at the transcriptional level. Experiments with Arabidopsis cell suspension culture indicate that the rate limiting step in ascorbate biosynthesis occurs between D-mannose and L-galactose [PMID 10517845, 16413588]. GME possibly catalyzes the rate limiting step in this pathway [PMID 16413588].
